Tetrahydrofolate biosynthesis II

Organism: Salvia hispanica
Source: Plant Reactome R-SHI-1119523; GO: tetrahydrofolate biosynthetic process (GO:0046654)

Inferred computationally, by protein orthology, from the curated rice pathway; names of forms and residue numbers follow that pathway's proteins.

Parent pathway: Cofactor biosyntheses

Steps, following the curated links (steps without a link are placed after those that make their inputs):

1. dihydroneopterin aldolase
Inputs: dihydroneopterin
Outputs: glycolaldehyde + 6-hydroxymethyl-dihydropterin
Compartment: cytosol
Catalysed by: g34946, dihydroneopterin aldolase activity (EC 4.1.2.25)
Where:
  dihydroneopterin = 7,8-dihydroneopterin
Next: step 2

2. 2-amino-4-hydroxy-6-hydroxymethyldihydropteridine pyrophosphokinase
Inputs: 6-hydroxymethyl-dihydropterin + ATP
Outputs: 2-amino-4-hydroxy-6-hydroxymethyl-7,8-dihydropteridine diphosphate + AMP
Compartment: cytosol
Catalysed by: g38842, 2-amino-4-hydroxy-6-hydroxymethyldihydropteridine diphosphokinase activity (EC 2.7.6.3)
Where:
  2-amino-4-hydroxy-6-hydroxymethyl-7,8-dihydropteridine diphosphate = (2-amino-4-hydroxy-7,8-dihydropteridin-6-yl)methyl trihydrogen diphosphate
Next: step 3

3. Dihydropteroate synthase
Inputs: ABENZ + 2-amino-4-hydroxy-6-hydroxymethyl-7,8-dihydropteridine diphosphate
Outputs: 7,8-dihydropteroate + PPi
Compartment: cytosol
Catalysed by: dihydropteroate synthase, dihydropteroate synthase activity (EC 2.5.1.15)
Where:
  ABENZ = 4-aminobenzoic acid
  7,8-dihydropteroate = 7,8-dihydropteroic acid
  dihydropteroate synthase = any of g38842, Homologues of vacuolar protein-sorting protein bro1 (LOC_OS10G35250.1)
  Homologues of vacuolar protein-sorting protein bro1 (LOC_OS10G35250.1) = any of g17248, g37368

4. an N10-formyl-tetrahydrofolate+ADP+phosphate->a tetrahydrofolate polyglutamate+ATP+formate
Inputs: an N10-formyl-tetrahydrofolate + ADP + Pi
Outputs: a tetrahydrofolate polyglutamate + ATP + HCOOH
Compartment: cytosol
Catalysed by: g16315
Where:
  HCOOH = formate

5. folylpolyglutamate synthetase
Inputs: ATP + a tetrahydrofolate polyglutamate + L-Glu
Outputs: ADP + Pi + a tetrahydrofolate polyglutamate
Compartment: cytosol
Catalysed by: tetrahydrofolate synthase, tetrahydrofolylpolyglutamate synthase activity (EC 6.3.2.17)
Where:
  L-Glu = L-glutamate(1-)
  tetrahydrofolate synthase = any of Homologues of folylpolyglutamate synthetase (LOC_OS10G35940.1), g39432, g19294
  Homologues of folylpolyglutamate synthetase (LOC_OS10G35940.1) = any of g47240, g24201
Follows, from another pathway: Glycine hydroxymethyltransferase (in Glycine biosynthesis I)

6. tetrahydrofolate synthase
Inputs: ATP + L-Glu + THF
Outputs: ADP + Pi + THF-L-glutamate
Compartment: cytosol
Catalysed by: tetrahydrofolate synthase, tetrahydrofolylpolyglutamate synthase activity (EC 6.3.2.17)
Where:
  THF = (6S)-5,6,7,8-tetrahydrofolate(2-)
  THF-L-glutamate = 5,6,7,8-tetrahydrofolyl-L-glutamic acid

Members (9): g16315, g17248, g19294, g24201, g34946, g37368, g38842, g39432, g47240